Mannose type O-glycan biosynthesis - Streptomyces xanthii
KEGG pathway sxn00515
Organism: Streptomyces xanthii (Prokaryotes > Bacteria > Actinomycetota > Streptomyces)
Derived from the reference map by orthology, which does not show that the pathway is active here.
Class: Metabolism > Glycan biosynthesis and metabolism

Reactions
* Dolichyl phosphate D-mannose + [Protein]-L-serine => (Man)1 (Ser/Thr)1. Dolichyl phosphate D-mannose + [Protein]-L-serine <=> Dolichyl phosphate + G13027 (R07620, EC 2.4.1.109). Catalysed by dolichyl-phosphate-mannose-protein mannosyltransferase: IAG42_20545.
